IMP biosynthesis via de novo pathway in Vreelandella populi

Class: Purine metabolism. Proteins placed by automatic annotation (unreviewed entries).

Sub-pathway: IMP from 5-formamido-1-(5-phospho-D-ribosyl)imidazole-4-carboxamide
Step 1 of 1: IMP cyclohydrolase (EC 3.5.4.10); phosphoribosylaminoimidazolecarboxamide formyltransferase (EC 2.1.2.3). Genes: purH (ELY37_13385, A0A3S0YIV0)
  IMP + H2O = 5-formamido-1-(5-phospho-D-ribosyl)imidazole-4-carboxamide [RHEA:18445]
  (6R)-10-formyltetrahydrofolate + 5-amino-1-(5-phospho-beta-D-ribosyl)imidazole-4-carboxamide = 5-formamido-1-(5-phospho-D-ribosyl)imidazole-4-carboxamide + (6S)-5,6,7,8-tetrahydrofolate [RHEA:22192]

Sub-pathway: N(1)-(5-phospho-D-ribosyl)glycinamide from 5-phospho-alpha-D-ribose 1-diphosphate
Step 1 of 2: amidophosphoribosyltransferase (EC 2.4.2.14). Genes: purF (ELY37_00625, A0A3S0ZGP6)
  5-phospho-beta-D-ribosylamine + L-glutamate + diphosphate = 5-phospho-alpha-D-ribose 1-diphosphate + L-glutamine + H2O [RHEA:14905]
Step 2 of 2: phosphoribosylamine--glycine ligase (EC 6.3.4.13). Genes: purD (ELY37_08900, A0A3S0YMB2)
  5-phospho-beta-D-ribosylamine + glycine + ATP = N(1)-(5-phospho-beta-D-ribosyl)glycinamide + ADP + phosphate + H(+) [RHEA:17453]

Sub-pathway: N(2)-formyl-N(1)-(5-phospho-D-ribosyl)glycinamide from N(1)-(5-phospho-D-ribosyl)glycinamide (10-formyl THF route)
Step 1 of 1: phosphoribosylglycinamide formyltransferase 1 (EC 2.1.2.2). Genes: purN (ELY37_00555, A0A433LGR2)
  N(1)-(5-phospho-beta-D-ribosyl)glycinamide + (6R)-10-formyltetrahydrofolate = N(2)-formyl-N(1)-(5-phospho-beta-D-ribosyl)glycinamide + (6S)-5,6,7,8-tetrahydrofolate + H(+) [RHEA:15053]

Sub-pathway: 5-amino-1-(5-phospho-D-ribosyl)imidazole from N(2)-formyl-N(1)-(5-phospho-D-ribosyl)glycinamide
Step 1 of 2: phosphoribosylformylglycinamidine synthase (EC 6.3.5.3). Genes: purL (ELY37_15875, A0A433L932)
  N(2)-formyl-N(1)-(5-phospho-beta-D-ribosyl)glycinamide + L-glutamine + ATP + H2O = 2-formamido-N(1)-(5-O-phospho-beta-D-ribosyl)acetamidine + L-glutamate + ADP + phosphate + H(+) [RHEA:17129]
Step 2 of 2: phosphoribosylformylglycinamidine cyclo-ligase (EC 6.3.3.1). Genes: purM (ELY37_00550, A0A3S0YPT2)
  2-formamido-N(1)-(5-O-phospho-beta-D-ribosyl)acetamidine + ATP = 5-amino-1-(5-phospho-beta-D-ribosyl)imidazole + ADP + phosphate + H(+) [RHEA:23032]

Sub-pathway: 5-amino-1-(5-phospho-D-ribosyl)imidazole-4-carboxylate from 5-amino-1-(5-phospho-D-ribosyl)imidazole (N5-CAIR route)
Step 1 of 2: 5-(carboxyamino)imidazole ribonucleotide synthase (EC 6.3.4.18). Genes: purK (ELY37_09155, A0A433LBU2)
  5-amino-1-(5-phospho-beta-D-ribosyl)imidazole + hydrogencarbonate + ATP = 5-carboxyamino-1-(5-phospho-D-ribosyl)imidazole + ADP + phosphate + 2 H(+) [RHEA:19317]
Step 2 of 2: 5-(carboxyamino)imidazole ribonucleotide mutase (EC 5.4.99.18). Genes: purE (ELY37_09160, A0A3S0WMX8)
  5-carboxyamino-1-(5-phospho-D-ribosyl)imidazole + H(+) = 5-amino-1-(5-phospho-D-ribosyl)imidazole-4-carboxylate [RHEA:13193]

Sub-pathway: 5-amino-1-(5-phospho-D-ribosyl)imidazole-4-carboxamide from 5-amino-1-(5-phospho-D-ribosyl)imidazole-4-carboxylate
Step 1 of 2: phosphoribosylaminoimidazolesuccinocarboxamide synthase (EC 6.3.2.6). Genes: purC (ELY37_15945, A0A3S0WLM4)
  5-amino-1-(5-phospho-D-ribosyl)imidazole-4-carboxylate + L-aspartate + ATP = (2S)-2-[5-amino-1-(5-phospho-beta-D-ribosyl)imidazole-4-carboxamido]succinate + ADP + phosphate + 2 H(+) [RHEA:22628]
Step 2 of 2: adenylosuccinate lyase (EC 4.3.2.2). Genes: ELY37_03795 (A0A3S0Z106)
  (2S)-2-[5-amino-1-(5-phospho-beta-D-ribosyl)imidazole-4-carboxamido]succinate = 5-amino-1-(5-phospho-beta-D-ribosyl)imidazole-4-carboxamide + fumarate [RHEA:23920]
  N(6)-(1,2-dicarboxyethyl)-AMP = fumarate + AMP [RHEA:16853]

Sub-pathway: formate from 10-formyl-5,6,7,8-tetrahydrofolate
Step 1 of 1: formyltetrahydrofolate deformylase (EC 3.5.1.10). Genes: purU (ELY37_06170, A0A3S0WPG3), purU (ELY37_00430, A0A3S0YLP7)
  (6R)-10-formyltetrahydrofolate + H2O = (6S)-5,6,7,8-tetrahydrofolate + formate + H(+) [RHEA:19833]
